Vancomycin biosynthesis in Kutzneria viridogrisea DSM 43870

Class: Antibiotic biosynthesis. Proteins placed by automatic annotation (unreviewed entries).

Other members. Genes: KALB_1137 (W5W138), KALB_3316 (W5W656), KALB_3826 (W5W8Y7), KALB_5805 (W5WF22), KALB_7082 (W5WQI4)
